Mismatch repair - Calycomorphotria hydatis
KEGG pathway chya03430
Organism: Calycomorphotria hydatis (Prokaryotes > Bacteria > Planctomycetota > Calycomorphotria)
The steps and any description are KEGG's general ones. This genome's genes are matched to them by orthology.
Class: Genetic Information Processing > Replication and repair

Genes:
  mutS (V22_14220): DNA mismatch repair protein MutS [K03555]
  mutL (V22_25660): DNA mismatch repair protein MutL [K03572]
  pcrA_1 (V22_14780): ATP-dependent DNA helicase PcrA [K03657; EC 5.6.2.4]
  pcrA_2 (V22_20350): ATP-dependent DNA helicase PcrA [K03657; EC 5.6.2.4]
  uvrD1 (V22_27750): ATP-dependent DNA helicase UvrD1 [K03657; EC 5.6.2.4]
  xseA (V22_34040): Exodeoxyribonuclease 7 large subunit [K03601; EC 3.1.11.6]
  xseB (V22_34030): Exodeoxyribonuclease 7 small subunit [K03602; EC 3.1.11.6]
  recJ (V22_23490): Single-stranded-DNA-specific exonuclease RecJ [K07462; EC 3.1.-.-]
  ssb (V22_34990): Single-stranded DNA-binding protein [K03111]
  dnaE (V22_22050): DNA polymerase III subunit alpha [K02337; EC 2.7.7.7]
  dnaN (V22_00080): DNA polymerase III subunit beta [K02338; EC 2.7.7.7]
  dnaX_1 (V22_13970): DNA polymerase III subunit tau [K02343; EC 2.7.7.7]
  V22_29940: DNA polymerase III subunit delta [K02340; EC 2.7.7.7]
  dnaX_2 (V22_17560): DNA polymerase III subunit tau [K02341; EC 2.7.7.7]
  ligA (V22_00540): DNA ligase [K01972; EC 6.5.1.2]
